Organism: Corynebacterium riegelii. Proteins placed by automatic annotation (unreviewed entries).

Sub-pathway: L-histidine from 5-phospho-alpha-D-ribose 1-diphosphate
Step 1 of 9: ATP phosphoribosyltransferase (EC 2.4.2.17). Genes: hisG (AK829_03425, A0A0K1RAB6)
  1-(5-phospho-beta-D-ribosyl)-ATP + diphosphate = 5-phospho-alpha-D-ribose 1-diphosphate + ATP [RHEA:18473]
Step 2 of 9: phosphoribosyl-ATP diphosphatase (EC 3.6.1.31). Genes: hisE (AK829_03420, A0A0K1RB01)
  1-(5-phospho-beta-D-ribosyl)-ATP + H2O = 1-(5-phospho-beta-D-ribosyl)-5'-AMP + diphosphate + H(+) [RHEA:22828]
Step 3 of 9: phosphoribosyl-AMP cyclohydrolase (EC 3.5.4.19); phosphoribosyl-ATP diphosphatase (EC 3.6.1.31). Genes: hisI (AK829_01835, A0A0K1R9K9)
  1-(5-phospho-beta-D-ribosyl)-5'-AMP + H2O = 1-(5-phospho-beta-D-ribosyl)-5-[(5-phospho-beta-D-ribosylamino)methylideneamino]imidazole-4-carboxamide [RHEA:20049]
  1-(5-phospho-beta-D-ribosyl)-ATP + H2O = 1-(5-phospho-beta-D-ribosyl)-5'-AMP + diphosphate + H(+) [RHEA:22828]
Step 4 of 9: 1-(5-phosphoribosyl)-5-[(5-phosphoribosylamino)methylideneamino]imidazole-4-carboxamide isomerase (EC 5.3.1.16). Genes: hisA (AK829_01820, A0A0K1R9K7)
  1-(5-phospho-beta-D-ribosyl)-5-[(5-phospho-beta-D-ribosylamino)methylideneamino]imidazole-4-carboxamide = 5-[(5-phospho-1-deoxy-D-ribulos-1-ylimino)methylamino]-1-(5-phospho-beta-D-ribosyl)imidazole-4-carboxamide [RHEA:15469]
Step 5 of 9: imidazole glycerol-phosphate synthase (EC 4.3.2.10). Genes: hisF (AK829_01830, A0A0K1RA91)
  5-[(5-phospho-1-deoxy-D-ribulos-1-ylimino)methylamino]-1-(5-phospho-beta-D-ribosyl)imidazole-4-carboxamide + L-glutamine = D-erythro-1-(imidazol-4-yl)glycerol 3-phosphate + 5-amino-1-(5-phospho-beta-D-ribosyl)imidazole-4-carboxamide + L-glutamate + H(+) [RHEA:24793]
Step 5 of 9: imidazole glycerol-phosphate synthase (EC 4.3.2.10); glutaminase (EC 3.5.1.2). Genes: hisH (AK829_01815, A0A0K1R9M3)
  5-[(5-phospho-1-deoxy-D-ribulos-1-ylimino)methylamino]-1-(5-phospho-beta-D-ribosyl)imidazole-4-carboxamide + L-glutamine = D-erythro-1-(imidazol-4-yl)glycerol 3-phosphate + 5-amino-1-(5-phospho-beta-D-ribosyl)imidazole-4-carboxamide + L-glutamate + H(+) [RHEA:24793]
  L-glutamine + H2O = L-glutamate + NH4(+) [RHEA:15889]
Step 6 of 9: imidazoleglycerol-phosphate dehydratase (EC 4.2.1.19). Genes: hisB (AK829_01805, A0A0K1R9N6)
  D-erythro-1-(imidazol-4-yl)glycerol 3-phosphate = 3-(imidazol-4-yl)-2-oxopropyl phosphate + H2O [RHEA:11040]
Step 7 of 9: histidinol-phosphate transaminase (EC 2.6.1.9). Genes: hisC (AK829_01800, A0A0K1R9K3)
  L-histidinol phosphate + 2-oxoglutarate = 3-(imidazol-4-yl)-2-oxopropyl phosphate + L-glutamate [RHEA:23744]
Step 8 of 9: histidinol-phosphatase (EC 3.1.3.15). Genes: AK829_06640 (A0A0K1RCI2)
  L-histidinol phosphate + H2O = L-histidinol + phosphate [RHEA:14465]
Step 9 of 9: histidinol dehydrogenase (EC 1.1.1.23). Genes: hisD (AK829_01795, A0A0K1RA86)
  L-histidinol + 2 NAD(+) + H2O = L-histidine + 2 NADH + 3 H(+) [RHEA:20641]

Pathway: L-histidine biosynthesis (amino-acid biosynthesis) in Corynebacterium riegelii.
